Organism: Solanum tuberosum
Source: MapMan bin assignment (PLAZA 5.0)

Genes assigned to this bin (1):
- LOC102581161 (4-coumarate--CoA ligase-like 5)

MapMan bin: Phytohormone action > jasmonic acid > biosynthesis > OPC-8:CoA synthetase (ACS)
Identifier: 11.7.1.7
Parent bin: Phytohormone action > jasmonic acid > biosynthesis
